Organism: Mus musculus (translated from human by orthology)
Evidence: text mining, prediction, high-throughput screens or automatic expansion of pathway diagrams; not curated as such by hand

Text-mined or predicted regulation:
Transcription factors without a cited paper, each regulates transcription of [this gene product]: Crem, Fosl1, Foxk2, Junb, Klf13, Klf4, Maf, Maz, Mynn, Neurod1, Nfe2, Nr4a1, Pax5, Smad1, Tcf7l2, Zeb2, Zkscan1, Znf24 [ReMap, DoRothEA confidence D]; Ctcf [ENCODE-proximal, PAZAR, DoRothEA confidence D]; Egr1, Ets1, Foxp1, Prdm14, Tp53, Znf263 [PAZAR, DoRothEA confidence D]; Fos, Tfap2c [HOCOMOCO, PAZAR, DoRothEA confidence C]; Klf1 [JASPAR, ReMap, DoRothEA confidence C]; Klf5, Lyl1, Tcf3 [ARACNe-GTEx, ReMap, DoRothEA confidence C]

Target: Kcnn4
Identifier: O89109
Protein name: Intermediate conductance calcium-activated potassium channel protein 4